acyl carrier protein metabolism

Organism: Setaria italica
Source: SetariaCyc table of 20230103 (computationally predicted pathway/genome database)

Reaction steps:
1. all holo-acyl carrier proteins + H2O => 4'-phosphopantetheine + all apo-acyl carrier proteins + H+ (EC 3.1.4.14; 3.1.4.14-RXN)
   no enzyme is linked to this step in the database
   follows step 2
2. all apo-acyl carrier proteins + coenzyme A => adenosine 3',5'-bisphosphate + all holo-acyl carrier proteins + H+ (EC 2.7.8.7; HOLO-ACP-SYNTH-RXN)
   enzyme: holo-[acyl-carrier-protein] synthase, encoded by Seita.6G091100, Seita.6G091200, Seita.7G312700, Seita.7G142500, Seita.8G021200

Genes (5): Seita.6G091100, Seita.6G091200, Seita.7G312700, Seita.7G142500, Seita.8G021200

Identifier: PWY-6012
Synonyms: [acp] metabolism; ACP metabolism
Pathway class: Protein Modification
Evidence in the reference record: experimental

Summary (from the reference record of this pathway):
All polyketide synthases, fatty-acid synthases and non-ribosomal peptide synthases require post-translational modification of their constituent acyl-carrier-protein (ACP) domains to become catalytically active. The inactive apo-proteins are converted into their active holo-forms by transfer of the 4'-phosphopantetheine moiety of coenzyme A to the side chain hydroxy group of a conserved serine residue in each ACP domain. The human 4'-phosphopantetheinyl transferase enzyme can activate both the ACP domain of the human cytosolic multifunctional fatty acid synthase and that associated with human mitochondria as well as peptidyl-carrier and acyl-carrier proteins from prokaryotes [PMID 12815048]. In yeast, on the other hand, three different enzymes catalyze the activation of different ACP proteins. Removal of the 4-phosphopantetheinyl moiety from holo-ACP is carried out by EC 3.1.4.14, acyl carrier protein phosphodiesterase. The enzyme from E. coli has been characterized, and found not to be essential for growth. Its physiological role of is unknown [PMID 16107329].
